Tyrosine, Tryptophan, and Phenylalanine Metabolism in Oleiphilus messinensis ME102
Subsystem of EMBL GEMs Oleiphilus messinensis ME102, a genome-scale metabolic model of Oleiphilus messinensis ME102. It holds 20 reactions and 28 genes.
The model file names no subsystems; reactions are grouped by the subsystem or pathway that their identifiers have in BiGG, VMH, KEGG or MetaCyc, so a group may be only a fragment of its pathway.

reaction | equation | compartment | EC | gene rule | PMID
DDPA: 3-deoxy-D-arabino-heptulosonate 7-phosphate synthetase | D-Erythrose 4-phosphate + H2O + Phosphoenolpyruvate -> 2-Dehydro-3-deoxy-D-arabino-heptonate 7-phosphate + Phosphate | cytosol | 2.5.1.54 | WP_087461631.1 or WP_087462208.1 or WP_087464618.1 | -
DHQS: 3-dehydroquinate synthase | 2-Dehydro-3-deoxy-D-arabino-heptonate 7-phosphate -> 3-Dehydroquinate + Phosphate | cytosol | 4.2.3.4 | WP_087460044.1 | -
DHQTi: 3-dehydroquinate dehydratase, irreversible | 3-Dehydroquinate -> 3-Dehydroshikimate + H2O | cytosol | 4.2.1.10 | WP_087460208.1 | -
SHK3Dr: Shikimate dehydrogenase | 3-Dehydroshikimate + H+ + NADPH <-> NADP+ + Shikimate | cytosol | 1.1.1.282 | WP_087459383.1 | -
SHKK: Shikimate kinase | ATP + Shikimate -> ADP + H+ + Shikimate 5-phosphate | cytosol | 2.7.1.71 | WP_087460043.1 | -
PSCVT: 3-phosphoshikimate 1-carboxyvinyltransferase | Phosphoenolpyruvate + Shikimate 5-phosphate <-> 5-O-(1-Carboxyvinyl)-3-phosphoshikimate + Phosphate | cytosol | 2.5.1.19 | WP_087462399.1 | -
CHORS: Chorismate synthase | 5-O-(1-Carboxyvinyl)-3-phosphoshikimate -> Chorismate + Phosphate | cytosol | 4.2.3.5 | WP_087462231.1 | -
ANS: Anthranilate synthase | Chorismate + L-Glutamine -> Anthranilate + L-Glutamate + H+ + Pyruvate | cytosol | 4.1.3.27 | WP_087462091.1 or (WP_087463292.1 and WP_087463293.1) | -
ANPRT: Anthranilate phosphoribosyltransferase | Anthranilate + 5-Phospho-alpha-D-ribose 1-diphosphate -> Diphosphate + N-(5-Phospho-D-ribosyl)anthranilate | cytosol | 2.4.2.18 | WP_087461988.1 or WP_087463294.1 | -
PRAIi: Phosphoribosylanthranilate isomerase (irreversible) | N-(5-Phospho-D-ribosyl)anthranilate -> 1-(2-Carboxyphenylamino)-1-deoxy-D-ribulose 5-phosphate | cytosol | 5.3.1.24 | WP_087462221.1 | -
IGPS: Indole-3-glycerol-phosphate synthase | 1-(2-Carboxyphenylamino)-1-deoxy-D-ribulose 5-phosphate + H+ -> C'-(3-Indolyl)-glycerol 3-phosphate + CO2 + H2O | cytosol | 4.1.1.48 | WP_087463295.1 | -
TRPS1: Tryptophan synthase (indoleglycerol phosphate) | C'-(3-Indolyl)-glycerol 3-phosphate + L-Serine -> Glyceraldehyde 3-phosphate + H2O + L-Tryptophan | cytosol | 4.2.1.20 | WP_087462681.1 or (WP_087462219.1 and WP_087462220.1) or (WP_087462681.1 and WP_087462682.1) | -
TRPS3: Tryptophan synthase (indoleglycerol phosphate) | C'-(3-Indolyl)-glycerol 3-phosphate -> Glyceraldehyde 3-phosphate + Indole | cytosol | 4.2.1.20 | WP_087462219.1 or WP_087462682.1 or (WP_087462681.1 and WP_087462682.1) | -
TRPS2: Tryptophan synthase (indole) | Indole + L-Serine -> H2O + L-Tryptophan | cytosol | 4.2.1.20 | WP_087462220.1 or WP_087462681.1 or (WP_087462681.1 and WP_087462682.1) | -
PHETA1: Phenylalanine transaminase | 2-Oxoglutarate + L-Phenylalanine <-> L-Glutamate + Phenylpyruvate | cytosol | 2.6.1.9 | WP_087460002.1 or WP_087460708.1 or WP_087461821.1 or WP_087462392.1 or WP_087462400.1 or WP_087464211.1 | -
TYRTA: Tyrosine transaminase | 2-Oxoglutarate + L-Tyrosine <-> 3-(4-Hydroxyphenyl)pyruvate + L-Glutamate | cytosol | 2.6.1.1, 2.6.1.5, 2.6.1.57 | WP_087460708.1 or WP_087462392.1 or WP_087462400.1 or WP_087464211.1 | -
IOR3b: Indolepyruvate ferredoxin oxidoreductase (hydroxyphenylpyvurate) | 3-(4-Hydroxyphenyl)pyruvate + CoA + Ferredoxin (oxidized form 4:2) <-> CO2 + H+ + 4 Hydroxyphenylacetyl CoA C29H42N7O18P3S + Ferredoxin (reduced form 4:2) | cytosol | - | - | -
CHORM: Chorismate mutase | Chorismate -> Prephenate | cytosol | 5.4.99.5 | WP_087461631.1 or WP_087462401.1 | -
PPND: Prephenate dehydrogenase | NAD+ + Prephenate -> 3-(4-Hydroxyphenyl)pyruvate + CO2 + NADH | cytosol | 1.3.1.12 | WP_087462399.1 | -
PPNDH: Prephenate dehydratase | H+ + Prephenate -> CO2 + H2O + Phenylpyruvate | cytosol | 4.2.1.91 | WP_087462401.1 or WP_087463277.1 | -